Organism: Candidatus Planktophila vernalis. Proteins placed by automatic annotation (unreviewed entries).

Other members. Genes: efp (A7sIIA15_03415, A0A249KT44)

Pathway: polypeptide chain elongation (protein biosynthesis) in Candidatus Planktophila vernalis.
